Organism: Lactuca sativa
Source: MapMan bin assignment (PLAZA 5.0)

Genes assigned to this bin (1):
- Lsat_1_v5_gn_7_27241

MapMan bin: Protein homeostasis > protein quality control > ER Quality Control (ERQC) machinery > calnexin/calreticulin chaperone system > alpha-1,2 mannosidase (MNS)
Identifier: 19.1.1.1.3
Parent bin: Protein homeostasis > protein quality control > ER Quality Control (ERQC) machinery > calnexin/calreticulin chaperone system
